Pantothenate/CoA biosynthesis in Butyrivibrio proteoclasticus B316

Genome GCF_000145035.1 (Clostridia); 4 of 13 orthologous groups present.

- CoaA, Pantothenate kinase (COG1072; EC 2.7.1.33): BPR_RS03695 (WP_013280120.1, 247 aa)
  (R)-pantothenate + ATP = (R)-4'-phosphopantothenate + ADP + H(+)
- CoaBC, Phosphopantothenoylcysteine synthetase (COG0452; EC 4.1.1.36;EC 6.3.2.5): BPR_RS10450 (WP_013281450.1, 401 aa)
  N-[(R)-4-phosphopantothenoyl]-L-cysteine + H(+) = (R)-4'-phosphopantetheine + CO2; (R)-4'-phosphopantothenate + L-cysteine + CTP = N-[(R)-4-phosphopantothenoyl]-L-cysteine + CMP + diphosphate + H(+)
- CoaD, Phosphopantetheine adenylyltransferase (COG0669; EC 2.7.7.3): BPR_RS07410 (WP_013280849.1, 164 aa), BPR_RS10830 (WP_013281526.1, 171 aa), BPR_RS15225 (WP_013282378.1, 334 aa)
  (R)-4'-phosphopantetheine + ATP + H(+) = 3'-dephospho-CoA + diphosphate
- CoaE, Dephospho-CoA kinase (COG0237; EC 2.7.1.24): BPR_RS08195 (WP_013281003.1, 212 aa)
  3'-dephospho-CoA + ATP = ADP + CoA + H(+)
Not found in this genome: PanB (COG0413), PanE (COG1893), PanD (COG0853), GadA (COG0076), PanC (COG0414), aPPS (COG1701), PanK (COG5146), PoK (COG1829), CAB4 (COG1019)
